[NiFe] hydrogenase maturation in Nostoc commune NIES-4072

Class: Protein modification. Proteins placed by automatic annotation (unreviewed entries).

Member. Genes: NIES4072_62650 (A0A2R5G428)
  C-terminal L-cysteinyl-[HypE protein] + carbamoyl phosphate + ATP + H2O = C-terminal S-carboxamide-L-cysteinyl-[HypE protein] + AMP + phosphate + diphosphate + H(+) [RHEA:55636]
